MapMan bin: Redox homeostasis > ascorbate-based redox regulation > ascorbate metabolism > L-galactose biosynthesis pathway > phosphomannose isomerase (PMI)
Species: Helianthus annuus
Database: MapMan bin assignment (PLAZA 5.0)
Identifier: 10.5.6.1.1
Parent bin: Redox homeostasis > ascorbate-based redox regulation > ascorbate metabolism > L-galactose biosynthesis pathway

Genes assigned to this bin (3):
- HanXRQChr11g0330631
- HanXRQChr12g0375821
- HanXRQChr15g0471471
